AMP biosynthesis via de novo pathway in Peptostreptococcus russellii

Class: Purine metabolism. Proteins placed by automatic annotation (unreviewed entries).

Sub-pathway: AMP from IMP
Step 1 of 2: adenylosuccinate synthase (EC 6.3.4.4). Genes: purA (SAMN05216454_10610, A0A1H8HLQ2), purA (UF10_08500, A0A2P7PYV8)
  IMP + L-aspartate + GTP = N(6)-(1,2-dicarboxyethyl)-AMP + GDP + phosphate + 2 H(+) [RHEA:15753]
Step 2 of 2: adenylosuccinate lyase (EC 4.3.2.2). Genes: UF10_08505 (A0A2P7PYV3)
  N(6)-(1,2-dicarboxyethyl)-AMP = fumarate + AMP [RHEA:16853]
  (2S)-2-[5-amino-1-(5-phospho-beta-D-ribosyl)imidazole-4-carboxamido]succinate = 5-amino-1-(5-phospho-beta-D-ribosyl)imidazole-4-carboxamide + fumarate [RHEA:23920]
Step 2 of 2: adenylosuccinate lyase (EC 4.3.2.2). Genes: SAMN05216454_10611 (A0A1H8HNE6)
  (2S)-2-[5-amino-1-(5-phospho-beta-D-ribosyl)imidazole-4-carboxamido]succinate = 5-amino-1-(5-phospho-beta-D-ribosyl)imidazole-4-carboxamide + fumarate [RHEA:23920]
  N(6)-(1,2-dicarboxyethyl)-AMP = fumarate + AMP [RHEA:16853]
